Tricarboxylic acid cycle in Komagataeibacter saccharivorans

Class: Carbohydrate metabolism. Proteins placed by automatic annotation (unreviewed entries).

Sub-pathway: succinate from succinyl-CoA (ligase route)
Step 1 of 1: succinate--CoA ligase (ADP-forming) (EC 6.2.1.5); succinate--CoA ligase (GDP-forming) (EC 6.2.1.4). Genes: sucD (CD178_00163, A0A347W800)
  succinate + ATP + CoA = succinyl-CoA + ADP + phosphate [RHEA:17661]
  GTP + succinate + CoA = succinyl-CoA + GDP + phosphate [RHEA:22120]
Step 1 of 1: succinate--CoA ligase (ADP-forming) (EC 6.2.1.5); succinate--CoA ligase (GDP-forming) (EC 6.2.1.4); malate--CoA ligase (EC 6.2.1.9). Genes: sucC (CD178_00162, A0A347W7Z9)
  succinate + ATP + CoA = succinyl-CoA + ADP + phosphate [RHEA:17661]
  GTP + succinate + CoA = succinyl-CoA + GDP + phosphate [RHEA:22120]
  (S)-malate + ATP + CoA = (S)-malyl-CoA + ADP + phosphate [RHEA:26193]

Sub-pathway: fumarate from succinate (eukaryal route)
Step 1 of 1: succinate dehydrogenase (EC 1.3.5.1). Genes: sdhA (CD178_00973, A0A347WA77), sdhB (CD178_00974, A0A347WA78)
  a quinone + succinate = fumarate + a quinol [RHEA:40523]

Sub-pathway: (S)-malate from fumarate
Step 1 of 1: fumarate hydratase (EC 4.2.1.2). Genes: fumC (CD178_01236, A0A347WAX7)
  (S)-malate = fumarate + H2O [RHEA:12460]

Sub-pathway: oxaloacetate from (S)-malate (quinone route)
Step 1 of 1: malate dehydrogenase (quinone) (EC 1.1.5.4). Genes: mqo (CD178_00507, A0A347W8Y2)
  (S)-malate + a quinone = a quinol + oxaloacetate [RHEA:46012]

Sub-pathway: isocitrate from oxaloacetate
Step 1 of 2: citrate synthase (unknown stereospecificity) (EC 2.3.3.16); citrate (Si)-synthase (EC 2.3.3.1). Genes: aarA (CD178_02259, A0A347WDR7)
  oxaloacetate + acetyl-CoA + H2O = citrate + CoA + H(+) [RHEA:16845]
Step 2 of 2: aconitate hydratase (EC 4.2.1.3); 2-methylisocitrate dehydratase (EC 4.2.1.99). Genes: acnA (CD178_01011, A0A347WAB5)
  citrate = D-threo-isocitrate [RHEA:10336]
  (2S,3R)-3-hydroxybutane-1,2,3-tricarboxylate = 2-methyl-cis-aconitate + H2O [RHEA:17941]

Not placed at a step:
Other members. Genes: CD178_00972 (A0A347WA76)
